Organism: Microbotryum lychnidis-dioicae p1A1 Lamole. Proteins placed by automatic annotation (unreviewed entries).

Sub-pathway: D-glyceraldehyde 3-phosphate and glycerone phosphate from D-glucose
Step 1 of 4: hexokinase (EC 2.7.1.1). Genes: MVLG_05647 (U5HEV8)
  a D-hexose + ATP = a D-hexose 6-phosphate + ADP + H(+) [RHEA:22740]
  D-fructose + ATP = D-fructose 6-phosphate + ADP + H(+) [RHEA:16125]
Step 2 of 4: glucose-6-phosphate isomerase (EC 5.3.1.9). Genes: pgi (U5HDT1)
  alpha-D-glucose 6-phosphate = beta-D-fructose 6-phosphate [RHEA:11816]
Step 3 of 4: 6-phosphofructokinase (EC 2.7.1.11). Genes: MVLG_03682 (U5H8Y7)
  beta-D-fructose 6-phosphate + ATP = beta-D-fructose 1,6-bisphosphate + ADP + H(+) [RHEA:16109]
Step 4 of 4: fructose-bisphosphate aldolase (EC 4.1.2.13). Genes: MVLG_07090 (U5HJA3)
  beta-D-fructose 1,6-bisphosphate = D-glyceraldehyde 3-phosphate + dihydroxyacetone phosphate [RHEA:14729]

Sub-pathway: D-glyceraldehyde 3-phosphate from glycerone phosphate
Step 1 of 1: triose-phosphate isomerase (EC 5.3.1.1). Genes: MVLG_06711 (U5HI44)
  D-glyceraldehyde 3-phosphate = dihydroxyacetone phosphate [RHEA:18585]

Sub-pathway: pyruvate from D-glyceraldehyde 3-phosphate
Step 1 of 5: glyceraldehyde-3-phosphate dehydrogenase (NAD(P)(+)) (phosphorylating) (EC 1.2.1.59). Genes: MVLG_00799 (U5H060)
  D-glyceraldehyde 3-phosphate + phosphate + NADP(+) = (2R)-3-phospho-glyceroyl phosphate + NADPH + H(+) [RHEA:10296]
Step 1 of 5: glyceraldehyde-3-phosphate dehydrogenase (phosphorylating) (EC 1.2.1.12); glyceraldehyde-3-phosphate dehydrogenase (NAD(P)(+)) (phosphorylating) (EC 1.2.1.59). Genes: MVLG_06238 (U5HGN3)
  D-glyceraldehyde 3-phosphate + phosphate + NAD(+) = (2R)-3-phospho-glyceroyl phosphate + NADH + H(+) [RHEA:10300]
Step 3 of 5: phosphoglycerate mutase (2,3-diphosphoglycerate-dependent) (EC 5.4.2.11); phosphoglycerate mutase (2,3-diphosphoglycerate-independent) (EC 5.4.2.12). Genes: MVLG_04336 (U5HAX1)
  (2R)-2-phosphoglycerate = (2R)-3-phosphoglycerate [RHEA:15901]
Step 4 of 5: phosphopyruvate hydratase (EC 4.2.1.11). Genes: MVLG_04679 (U5HBY9)
  (2R)-2-phosphoglycerate = phosphoenolpyruvate + H2O [RHEA:10164]
Step 5 of 5: pyruvate kinase (EC 2.7.1.40). Genes: MVLG_03300 (U5H7T0)
  pyruvate + ATP = phosphoenolpyruvate + ADP + H(+) [RHEA:18157]

Not placed at a step:
Other members. Genes: MVLG_00619 (U5GZM0)

Pathway: glycolysis (carbohydrate degradation) in Microbotryum lychnidis-dioicae p1A1 Lamole.
